Folate transport and metabolism - Pelotomaculum thermopropionicum
KEGG pathway pth04981
Organism: Pelotomaculum thermopropionicum (Prokaryotes > Bacteria > Clostridia > Pelotomaculum)
The steps and any description are KEGG's general ones. This genome's genes are matched to them by orthology.
Class: Organismal Systems > Digestive system

Genes:
- PTH_2652: 5-formyltetrahydrofolate cyclo-ligase [K01934; EC 6.3.3.2]
- GlyA (PTH_2824): glycine/serine hydroxymethyltransferase [K00600; EC 2.1.2.1]
